Protein lipoylation via endogenous pathway in Gossypium schwendimanii

Class: Protein modification. Proteins placed by automatic annotation (unreviewed entries).

Other members. Genes: Goshw_009261 (A0A7J9NA00), Goshw_027163 (A0A7J9NCL8)
